L-isoleucine biosynthesis in Streptococcus oralis subsp. oralis

Class: Amino-acid biosynthesis. Proteins placed by automatic annotation (unreviewed entries).

Sub-pathway: 2-oxobutanoate from L-threonine
Step 1 of 1: threonine ammonia-lyase (EC 4.3.1.19). Genes: ilvA (B7712_08805, A0A1X1I8M9)
  L-threonine = 2-oxobutanoate + NH4(+) [RHEA:22108]

Sub-pathway: L-isoleucine from 2-oxobutanoate
Step 1 of 4: acetolactate synthase (EC 2.2.1.6). Genes: B7712_08815 (A0A1X1HK26), B7712_08820 (A0A1X1HSZ8)
  2 pyruvate + H(+) = (2S)-2-acetolactate + CO2 [RHEA:25249]
Step 2 of 4: ketol-acid reductoisomerase (NADP(+)) (EC 1.1.1.86); ketol-acid reductoisomerase [NAD(P)(+)] (EC 1.1.1.383). Genes: ilvC (B7712_08810, A0A1X1HT00)
  (2R)-2,3-dihydroxy-3-methylbutanoate + NADP(+) = (2S)-2-acetolactate + NADPH + H(+) [RHEA:22068]
  (2R,3R)-2,3-dihydroxy-3-methylpentanoate + NADP(+) = (S)-2-ethyl-2-hydroxy-3-oxobutanoate + NADPH + H(+) [RHEA:13493]
Step 3 of 4: dihydroxy-acid dehydratase (EC 4.2.1.9). Genes: ilvD (B7712_02035, A0A1X1GTZ0)
  (2R,3R)-2,3-dihydroxy-3-methylpentanoate = (S)-3-methyl-2-oxopentanoate + H2O [RHEA:27694]
  (2R)-2,3-dihydroxy-3-methylbutanoate = 3-methyl-2-oxobutanoate + H2O [RHEA:24809]
Step 4 of 4: branched-chain-amino-acid transaminase (EC 2.6.1.42). Genes: B7712_07500 (A0A1X1GP52)
  L-valine + 2-oxoglutarate = 3-methyl-2-oxobutanoate + L-glutamate [RHEA:24813]
  L-isoleucine + 2-oxoglutarate = (S)-3-methyl-2-oxopentanoate + L-glutamate [RHEA:24801]
  L-leucine + 2-oxoglutarate = 4-methyl-2-oxopentanoate + L-glutamate [RHEA:18321]
